Thiamine diphosphate biosynthesis in Streptococcus criceti HS-6

Class: Cofactor biosynthesis. Proteins placed by automatic annotation (unreviewed entries).

Member: tRNA uracil 4-sulfurtransferase (EC 2.8.1.4). Genes: thiI (STRCR_1711, G5JPX6)
  [ThiI sulfur-carrier protein]-S-sulfanyl-L-cysteine + a uridine in tRNA + 2 reduced [2Fe-2S]-[ferredoxin] + ATP + H(+) = [ThiI sulfur-carrier protein]-L-cysteine + a 4-thiouridine in tRNA + 2 oxidized [2Fe-2S]-[ferredoxin] + AMP + diphosphate [RHEA:24176]
  [ThiS sulfur-carrier protein]-C-terminal Gly-Gly-AMP + S-sulfanyl-L-cysteinyl-[cysteine desulfurase] + AH2 = [ThiS sulfur-carrier protein]-C-terminal-Gly-aminoethanethioate + L-cysteinyl-[cysteine desulfurase] + A + AMP + 2 H(+) [RHEA:43340]
